AGORA2 Desulfomicrobium orale DSM 12838: Peptide metabolism
Organism: Desulfomicrobium orale DSM 12838
18 reactions and 4 genes.

1. Hydrolysis of L-alanyl-L-aspartate (ALAASP1c), EC 3.4.11.23
   L-alanyl-L-aspartate + H2O ⇌ L-alanine + L-aspartate  (cytosol)
   Genes: AXF15_RS09845 or AXF15_RS07805 or AXF15_RS00360 or AXF15_RS13415
   MetaNetX MNXR63966

2. Hydrolysis of L-alanyl-L-glutamine (ALAGLN1c), EC 3.4.11.23
   L-alanyl-L-glutamine + H2O ⇌ L-alanine + L-glutamine  (cytosol)
   Genes: AXF15_RS09845 or AXF15_RS07805 or AXF15_RS00360 or AXF15_RS13415
   MetaNetX MNXR63967

3. Hydrolysis of L-alanyl-L-glutamate (ALAGLU1c), EC 3.4.11.23
   L-alanyl-L-glutamate + H2O ⇌ L-alanine + L-glutamate  (cytosol)
   Genes: AXF15_RS09845 or AXF15_RS07805 or AXF15_RS00360 or AXF15_RS13415
   MetaNetX MNXR46338

4. Hydrolysis of L-alanylglycine (ALAGLY1c), EC 3.4.11.23
   L-alanylglycine + H2O ⇌ L-alanine + Glycine  (cytosol)
   Genes: AXF15_RS09845 or AXF15_RS07805 or AXF15_RS00360 or AXF15_RS13415
   MetaNetX MNXR63968

5. Hydrolysis of L-alanyl-L-histidine (ALAHIS1c), EC 3.4.11.23
   L-alanyl-L-histidine + H2O ⇌ L-alanine + L-histidine  (cytosol)
   Genes: AXF15_RS09845 or AXF15_RS07805 or AXF15_RS00360 or AXF15_RS13415
   MetaNetX MNXR63969

6. Hydrolysis of L-alanyl-L-leucine (ALALEU1c), EC 3.4.11.23
   L-alanyl-L-leucine + H2O ⇌ L-alanine + L-leucine  (cytosol)
   Genes: AXF15_RS09845 or AXF15_RS07805 or AXF15_RS00360 or AXF15_RS13415
   MetaNetX MNXR14387

7. Hydrolysis of L-alanyl-L-threonine (ALATHR1c), EC 3.4.11.23
   L-alanyl-L-threonine + H2O ⇌ L-alanine + L-threonine  (cytosol)
   Genes: AXF15_RS09845 or AXF15_RS07805 or AXF15_RS00360 or AXF15_RS13415
   MetaNetX MNXR80879

8. Hydrolysis of L-methionyl-L-alanine (METALA1c), EC 3.4.11.23
   H2O + L-methionyl-L-alanine ⇌ L-alanine + L-methionine  (cytosol)
   Genes: AXF15_RS09845 or AXF15_RS07805 or AXF15_RS00360 or AXF15_RS13415
   MetaNetX MNXR80876

9. Hydrolysis of Glycyl-L-methionine (GLYMET1c), EC 3.4.11.23
   Glycyl-L-methionine + H2O ⇌ Glycine + L-methionine  (cytosol)
   Genes: AXF15_RS09845 or AXF15_RS07805 or AXF15_RS00360 or AXF15_RS13415
   MetaNetX MNXR63965

10. Hydrolysis of Glycyl-L-asparagine (GLYASN1c), EC 3.4.11.23
   Glycyl-L-asparagine + H2O ⇌ L-asparagine + Glycine  (cytosol)
   Genes: AXF15_RS09845 or AXF15_RS07805 or AXF15_RS00360 or AXF15_RS13415
   MetaNetX MNXR63971

11. Hydrolysis of Glycyl-L-aspartate (GLYASP1c), EC 3.4.11.23
   Glycyl-L-aspartate + H2O ⇌ L-aspartate + Glycine  (cytosol)
   Genes: AXF15_RS09845 or AXF15_RS07805 or AXF15_RS00360 or AXF15_RS13415
   MetaNetX MNXR63975

12. Hydrolysis of Glycyl-L-glutamine (GLYGLN1c), EC 3.4.11.23
   Glycyl-L-glutamine + H2O ⇌ L-glutamine + Glycine  (cytosol)
   Genes: AXF15_RS09845 or AXF15_RS07805 or AXF15_RS00360 or AXF15_RS13415
   MetaNetX MNXR63972

13. Hydrolysis of Glycyl-L-glutamate (GLYGLU1c), EC 3.4.11.23
   Glycyl-L-glutamate + H2O ⇌ L-glutamate + Glycine  (cytosol)
   Genes: AXF15_RS09845 or AXF15_RS07805 or AXF15_RS00360 or AXF15_RS13415
   MetaNetX MNXR63973

14. Hydrolysis of Glycylleucine (GLYLEUHYDROc), EC 3.4.11.2
   Glycylleucine + H2O ⇌ Glycine + L-leucine  (cytosol)
   Genes: AXF15_RS09845 or AXF15_RS07805 or AXF15_RS00360 or AXF15_RS13415
   MetaNetX MNXR100349

15. Hydrolysis of Glycylphenylalanine (GLYPHEHYc), EC 3.4.11.2
   Glycylphenylalanine + H2O ⇌ Glycine + L-phenylalanine  (cytosol)
   Genes: AXF15_RS09845 or AXF15_RS07805 or AXF15_RS00360 or AXF15_RS13415
   MetaNetX MNXR100357

16. Hydrolysis of Prolylglycine (GLYPROPRO1c), EC 3.4.13.18
   Glycylproline + H2O ⇌ Glycine + L-proline  (cytosol)
   Genes: AXF15_RS09845 or AXF15_RS07805 or AXF15_RS00360 or AXF15_RS13415
   MetaNetX MNXR100360

17. Hydrolysis of Glycyl-L-tyrosine (GLYTYR1c), EC 3.4.11.23
   Glycyl-L-tyrosine + H2O ⇌ Glycine + L-tyrosine  (cytosol)
   Genes: AXF15_RS09845 or AXF15_RS07805 or AXF15_RS00360 or AXF15_RS13415
   MetaNetX MNXR29607

18. Gly-Cys aminopeptidase (AMPTASEGC)
   Gly-Cys + H2O → L-cysteine + Glycine  (cytosol)
   Genes: AXF15_RS09845 or AXF15_RS07805 or AXF15_RS00360 or AXF15_RS13415
   MetaNetX MNXR29604

Genes: AXF15_RS09845, AXF15_RS07805, AXF15_RS00360, AXF15_RS13415